Lipoprotein biosynthesis (N-acyl transfer) in Rhodovulum steppense

Class: Protein modification. Proteins placed by automatic annotation (unreviewed entries).

Member: apolipoprotein N-acyltransferase (EC 2.3.1.269). Genes: lnt (EV216_12928, A0A4R1YKU6)
  N-terminal S-1,2-diacyl-sn-glyceryl-L-cysteinyl-[lipoprotein] + a glycerophospholipid = N-acyl-S-1,2-diacyl-sn-glyceryl-L-cysteinyl-[lipoprotein] + a 2-acyl-sn-glycero-3-phospholipid + H(+) [RHEA:48228]
